Organism: Anhinga anhinga. Proteins placed by automatic annotation (unreviewed entries).

Sub-pathway: isocitrate from oxaloacetate
Step 1 of 2: citrate synthase (unknown stereospecificity) (EC 2.3.3.16); citrate (Si)-synthase (EC 2.3.3.1). Genes: Cs (ANHANH_R08890, A0A851Q8H5)
  oxaloacetate + acetyl-CoA + H2O = citrate + CoA + H(+) [RHEA:16845]
Step 2 of 2: aconitate hydratase (EC 4.2.1.3). Genes: Aco2 (ANHANH_R06570, A0A851QCJ7)
  citrate = D-threo-isocitrate [RHEA:10336]

Sub-pathway: succinate from succinyl-CoA (ligase route)
Step 1 of 1: succinate--CoA ligase (ADP-forming) (EC 6.2.1.5). Genes: Sucla2 (ANHANH_R11383, A0A851PU81)
  succinate + ATP + CoA = succinyl-CoA + ADP + phosphate [RHEA:17661]
Step 1 of 1: succinate--CoA ligase (GDP-forming) (EC 6.2.1.4). Genes: Suclg2 (ANHANH_R00452, A0A851PFC0)
  GTP + succinate + CoA = succinyl-CoA + GDP + phosphate [RHEA:22120]

Sub-pathway: fumarate from succinate (eukaryal route)
Step 1 of 1: succinate dehydrogenase (EC 1.3.5.1). Genes: Sdhb (ANHANH_R01967, A0A851QFY3)
  a quinone + succinate = fumarate + a quinol [RHEA:40523]

Sub-pathway: (S)-malate from fumarate
Step 1 of 1: fumarate hydratase (EC 4.2.1.2). Genes: Fh (ANHANH_R11734, A0A851PBI0)
  (S)-malate = fumarate + H2O [RHEA:12460]

Pathway: tricarboxylic acid cycle (carbohydrate metabolism) in Anhinga anhinga.
